# Phenylalanine, tyrosine and tryptophan biosynthesis - Chloroflexus aggregans
KEGG pathway cag00400
Organism: Chloroflexus aggregans (Prokaryotes > Bacteria > Chloroflexota > Chloroflexus)
Genes are placed on KEGG's reference pathway by orthology. The organism may not use every step.
Class: Metabolism > Amino acid metabolism

Tryptophan biosynthesis, chorismate => tryptophan (module M00023, complete in this genome)
1. Chorismate => Anthranilate. Chorismate + Ammonia <=> Anthranilate + Pyruvate + H2O (R00985, EC 4.1.3.27). Catalysed by anthranilate synthase component I: Cagg_2120; anthranilate synthase component II: Cagg_2749. Alternatively: Chorismate + L-Glutamine <=> Anthranilate + Pyruvate + L-Glutamate (R00986, EC 4.1.3.27). Catalysed by anthranilate synthase component I: Cagg_2120; anthranilate synthase component II: Cagg_2749.
2. Anthranilate <=> N-(5-Phospho-D-ribosyl)anthranilate. N-(5-Phospho-D-ribosyl)anthranilate + Diphosphate <=> Anthranilate + 5-Phospho-alpha-D-ribose 1-diphosphate (R01073, EC 2.4.2.18). Catalysed by anthranilate phosphoribosyltransferase: Cagg_2768.
3. N-(5-Phospho-D-ribosyl)anthranilate <=> 1-(2-Carboxyphenylamino)-1-deoxy-D-ribulose 5-phosphate (R03509, EC 5.3.1.24). Catalysed by phosphoribosylanthranilate isomerase: Cagg_3704.
4. 1-(2-Carboxyphenylamino)-1-deoxy-D-ribulose 5-phosphate <=> Indoleglycerol phosphate. 1-(2-Carboxyphenylamino)-1-deoxy-D-ribulose 5-phosphate <=> Indoleglycerol phosphate + CO2 + H2O (R03508, EC 4.1.1.48). Catalysed by indole-3-glycerol phosphate synthase: Cagg_2300.
5. Indoleglycerol phosphate <=> L-Tryptophan. L-Serine + Indoleglycerol phosphate <=> L-Tryptophan + D-Glyceraldehyde 3-phosphate + H2O (R02722, EC 4.2.1.20). Catalysed by tryptophan synthase alpha chain: Cagg_2808; tryptophan synthase beta chain: Cagg_3701; tryptophan synthase beta chain: Cagg_2123.

Shikimate pathway, phosphoenolpyruvate + erythrose-4P => chorismate (module M00022, partly present)
1. Phosphoenolpyruvate + D-Erythrose 4-phosphate => 2-Dehydro-3-deoxy-D-arabino-heptonate 7-phosphate. Phosphoenolpyruvate + D-Erythrose 4-phosphate + H2O <=> 2-Dehydro-3-deoxy-D-arabino-heptonate 7-phosphate + Orthophosphate (R01826, EC 2.5.1.54). Catalysed by 3-deoxy-7-phosphoheptulonate synthase: Cagg_1819.
2. 2-Dehydro-3-deoxy-D-arabino-heptonate 7-phosphate => 3-Dehydroquinate. 2-Dehydro-3-deoxy-D-arabino-heptonate 7-phosphate <=> 3-Dehydroquinate + Orthophosphate (R03083, EC 4.2.3.4). Catalysed by 3-dehydroquinate synthase: Cagg_1562.
3. 3-Dehydroquinate <=> 3-Dehydroshikimate. 3-Dehydroquinate <=> 3-Dehydroshikimate + H2O (R03084, EC 4.2.1.10). Catalysed by 3-dehydroquinate dehydratase II: Cagg_3151.
4. 3-Dehydroshikimate <=> Shikimate. Reaction R02413. No gene is listed for this step.
5. Shikimate => Shikimate 3-phosphate. ATP + Shikimate <=> ADP + Shikimate 3-phosphate (R02412, EC 2.7.1.71). Catalysed by shikimate kinase: Cagg_0768.
6. Shikimate 3-phosphate <=> 5-O-(1-Carboxyvinyl)-3-phosphoshikimate. Phosphoenolpyruvate + Shikimate 3-phosphate <=> Orthophosphate + 5-O-(1-Carboxyvinyl)-3-phosphoshikimate (R03460, EC 2.5.1.19). Catalysed by 3-phosphoshikimate 1-carboxyvinyltransferase: Cagg_0117.
7. 5-O-(1-Carboxyvinyl)-3-phosphoshikimate => Chorismate. 5-O-(1-Carboxyvinyl)-3-phosphoshikimate <=> Chorismate + Orthophosphate (R01714, EC 4.2.3.5). Catalysed by chorismate synthase: Cagg_3801.

Phenylalanine biosynthesis, chorismate => phenylpyruvate => phenylalanine (module M00024, partly present)
1. Chorismate <=> Prephenate (R01715, EC 5.4.99.5). Catalysed by chorismate mutase: Cagg_2934.
2. Prephenate => Phenylpyruvate. Prephenate <=> Phenylpyruvate + H2O + CO2 (R01373, EC 4.2.1.51). Catalysed by prephenate dehydratase: Cagg_1244.
3. Phenylpyruvate <=> L-Phenylalanine. L-Phenylalanine + 2-Oxoglutarate <=> Phenylpyruvate + L-Glutamate (R00694, EC 2.6.1.1). Catalysed by aspartate aminotransferase: Cagg_3038.

Tyrosine biosynthesis, chorismate => HPP => tyrosine (module M00025, partly present)
1. Chorismate <=> Prephenate. Reaction R01715 (Cagg_2934), as in step 1 of module M00024.
2. Prephenate <=> 3-(4-Hydroxyphenyl)pyruvate. Prephenate + NAD+ <=> 3-(4-Hydroxyphenyl)pyruvate + CO2 + NADH + H+ (R01728, EC 1.3.1.12). Catalysed by prephenate dehydrogenase: Cagg_3803.
3. 3-(4-Hydroxyphenyl)pyruvate <=> L-Tyrosine. L-Tyrosine + 2-Oxoglutarate <=> 3-(4-Hydroxyphenyl)pyruvate + L-Glutamate (R00734, EC 2.6.1.1). Catalysed by aspartate aminotransferase: Cagg_3038.

Further reactions
- L-Arogenate => L-Phenylalanine. L-Arogenate <=> L-Phenylalanine + H2O + CO2 (R00691, EC 4.2.1.51). Catalysed by prephenate dehydratase: Cagg_1244.
- Indoleglycerol phosphate <=> Indole. Indoleglycerol phosphate <=> Indole + D-Glyceraldehyde 3-phosphate (R02340, EC 4.2.1.20). Catalysed by tryptophan synthase alpha chain: Cagg_2808; tryptophan synthase beta chain: Cagg_3701; tryptophan synthase beta chain: Cagg_2123.
- Indole => L-Tryptophan. L-Serine + Indole <=> L-Tryptophan + H2O (R00674, EC 4.2.1.20). Catalysed by tryptophan synthase alpha chain: Cagg_2808; tryptophan synthase beta chain: Cagg_3701; tryptophan synthase beta chain: Cagg_2123.
- L-Phenylalanine => L-Tyrosine. Tetrahydrobiopterin + L-Phenylalanine + Oxygen <=> Dihydrobiopterin + L-Tyrosine + H2O (R01795, EC 1.14.16.1). Catalysed by phenylalanine-4-hydroxylase: Cagg_0605.

Modules complete in this genome
- Tryptophan biosynthesis, chorismate => tryptophan (M00023)
